Fatty acid reduction for biolumincescence in Xenorhabdus miraniensis

Class: Lipid metabolism. Proteins placed by automatic annotation (unreviewed entries).

Member: long-chain-fatty-acyl-CoA reductase (EC 1.2.1.50). Genes: Xmir_00441 (A0A2D0JVA1)
  a long-chain fatty aldehyde + NADP(+) + CoA = a long-chain fatty acyl-CoA + NADPH + H(+) [RHEA:15437]
